Organism: Nocardia gamkensis. Proteins placed by automatic annotation (unreviewed entries).

Sub-pathway: L-histidine from 5-phospho-alpha-D-ribose 1-diphosphate
Step 1 of 9: ATP phosphoribosyltransferase (EC 2.4.2.17). Genes: hisG (HGB38_00605, A0A7X6R0Z0)
  1-(5-phospho-beta-D-ribosyl)-ATP + diphosphate = 5-phospho-alpha-D-ribose 1-diphosphate + ATP [RHEA:18473]
Step 2 of 9: phosphoribosyl-ATP diphosphatase (EC 3.6.1.31). Genes: hisE (HGB38_00600, A0A7X6R118)
  1-(5-phospho-beta-D-ribosyl)-ATP + H2O = 1-(5-phospho-beta-D-ribosyl)-5'-AMP + diphosphate + H(+) [RHEA:22828]
Step 3 of 9: phosphoribosyl-AMP cyclohydrolase (EC 3.5.4.19); phosphoribosyl-ATP diphosphatase (EC 3.6.1.31). Genes: hisI (HGB38_27795, A0A7X6L8U5)
  1-(5-phospho-beta-D-ribosyl)-5'-AMP + H2O = 1-(5-phospho-beta-D-ribosyl)-5-[(5-phospho-beta-D-ribosylamino)methylideneamino]imidazole-4-carboxamide [RHEA:20049]
  1-(5-phospho-beta-D-ribosyl)-ATP + H2O = 1-(5-phospho-beta-D-ribosyl)-5'-AMP + diphosphate + H(+) [RHEA:22828]
Step 4 of 9: 1-(5-phosphoribosyl)-5-[(5-phosphoribosylamino)methylideneamino]imidazole-4-carboxamide isomerase (EC 5.3.1.16). Genes: priA (HGB38_27775, A0A7X6R631)
  1-(5-phospho-beta-D-ribosyl)-5-[(5-phospho-beta-D-ribosylamino)methylideneamino]imidazole-4-carboxamide = 5-[(5-phospho-1-deoxy-D-ribulos-1-ylimino)methylamino]-1-(5-phospho-beta-D-ribosyl)imidazole-4-carboxamide [RHEA:15469]
Step 5 of 9: imidazole glycerol-phosphate synthase (EC 4.3.2.10). Genes: hisF (HGB38_27785, A0A7X6L910)
  5-[(5-phospho-1-deoxy-D-ribulos-1-ylimino)methylamino]-1-(5-phospho-beta-D-ribosyl)imidazole-4-carboxamide + L-glutamine = D-erythro-1-(imidazol-4-yl)glycerol 3-phosphate + 5-amino-1-(5-phospho-beta-D-ribosyl)imidazole-4-carboxamide + L-glutamate + H(+) [RHEA:24793]
Step 5 of 9: imidazole glycerol-phosphate synthase (EC 4.3.2.10); glutaminase (EC 3.5.1.2). Genes: hisH (HGB38_27750, A0A7X6L8U0)
  5-[(5-phospho-1-deoxy-D-ribulos-1-ylimino)methylamino]-1-(5-phospho-beta-D-ribosyl)imidazole-4-carboxamide + L-glutamine = D-erythro-1-(imidazol-4-yl)glycerol 3-phosphate + 5-amino-1-(5-phospho-beta-D-ribosyl)imidazole-4-carboxamide + L-glutamate + H(+) [RHEA:24793]
  L-glutamine + H2O = L-glutamate + NH4(+) [RHEA:15889]
Step 6 of 9: imidazoleglycerol-phosphate dehydratase (EC 4.2.1.19). Genes: hisB (HGB38_27745, A0A7X6L984)
  D-erythro-1-(imidazol-4-yl)glycerol 3-phosphate = 3-(imidazol-4-yl)-2-oxopropyl phosphate + H2O [RHEA:11040]
Step 7 of 9: histidinol-phosphate transaminase (EC 2.6.1.9). Genes: hisC (HGB38_27740, A0A7X6L921)
  L-histidinol phosphate + 2-oxoglutarate = 3-(imidazol-4-yl)-2-oxopropyl phosphate + L-glutamate [RHEA:23744]
Step 8 of 9: histidinol-phosphatase (EC 3.1.3.15). Genes: hisN (HGB38_15935, A0A7X6L4R8)
  L-histidinol phosphate + H2O = L-histidinol + phosphate [RHEA:14465]
Step 9 of 9: histidinol dehydrogenase (EC 1.1.1.23). Genes: hisD (HGB38_27735, A0A7X6L8S4)
  L-histidinol + 2 NAD(+) + H2O = L-histidine + 2 NADH + 3 H(+) [RHEA:20641]

Pathway: L-histidine biosynthesis (amino-acid biosynthesis) in Nocardia gamkensis.
